# C5-Branched dibasic acid metabolism - Caproicibacter fermentans
KEGG pathway cfem00660
Organism: Caproicibacter fermentans (Prokaryotes > Bacteria > Clostridia > Caproicibacter)
Genes are placed on KEGG's reference pathway by orthology. The organism may not use every step.
Class: Metabolism > Carbohydrate metabolism

Isoleucine biosynthesis, pyruvate => 2-oxobutanoate (module M00535, partly present)
1) Pyruvate => (R)-2-Methylmalate. Reaction R07399. No gene is listed for this step.
2) (R)-2-Methylmalate <=> 2-Methylmaleate. (R)-2-Methylmalate <=> 2-Methylmaleate + H2O (R03896, EC 4.2.1.35). Catalysed by 3-isopropylmalate/(R)-2-methylmalate dehydratase large subunit: leuC (HCR03_05195), HCR03_12955; 3-isopropylmalate/(R)-2-methylmalate dehydratase small subunit: leuD (HCR03_05190), HCR03_12960.
3) 2-Methylmaleate <=> D-erythro-3-Methylmalate. 2-Methylmaleate + H2O <=> D-erythro-3-Methylmalate (R03898, EC 4.2.1.35). Catalysed by 3-isopropylmalate/(R)-2-methylmalate dehydratase large subunit: leuC, HCR03_12955; 3-isopropylmalate/(R)-2-methylmalate dehydratase small subunit: leuD, HCR03_12960.
4) D-erythro-3-Methylmalate <=> 2-Oxobutanoate. 2-Oxobutanoate + CO2 + NADH + H+ <=> D-erythro-3-Methylmalate + NAD+ (R00994, EC 1.1.1.85). Catalysed by 3-isopropylmalate dehydrogenase: leuB (HCR03_05185).

Further reactions
- Pyruvate => (S)-2-Acetolactate. (S)-2-Acetolactate + CO2 <=> 2 Pyruvate (R00226, EC 2.2.1.6). Catalysed by acetolactate synthase I/II/III large subunit: HCR03_07280, ilvB (HCR03_10570), ilvB (HCR03_11965); acetolactate synthase I/III small subunit: ilvN (HCR03_11970).
